Regulon: Traes_5BL_90757F0CC targets (part 1 of 2)
Species: Triticum aestivum
Database: PlantRegMap

Genes with the motif in their promoter (1638):
Traes_7DS_D97817E6A, EPlTAEG00000004499, Traes_6DL_EF3A10FC5, Traes_2AL_55106CB06, Traes_1BL_90CE776B9, Traes_4DS_5117B5DE7, Traes_5BL_C17FFBEB8, Traes_4BS_E4C21B153, TRAES3BF091300090CFD_g, EPlTAEG00000000058, EPlTAEG00000002523, EPlTAEG00000004840, EPlTAEG00000003593, Traes_3B_CD8232E8F, Traes_2BL_F4302657F, Traes_2AL_99E38D2A7, Traes_4BS_C25BFF29A, Traes_6BS_A7DE5BFD1, Traes_5DL_A9A62BF38, Traes_6DL_E84B04F49, Traes_6BL_8BC02D0EC, Traes_2DL_086BFEA76, Traes_2DL_A168393D5, Traes_7BS_6A3290A89, Traes_6BL_65ACC9354,
Traes_6BS_148233785, Traes_4BS_416F52524, Traes_5DL_265D8AFA9, Traes_2BS_F70FE410B, Traes_2AL_EED22DA86, Traes_5BL_543FFDDA1, Traes_7DS_15727C232, Traes_2BS_8B386EA34, Traes_2BL_0D1F36AD0, Traes_1AL_14BFFD9EA, Traes_2DS_487F6E652, Traes_1DL_9F02FFABA, Traes_6AS_E313203D0, Traes_2DS_3FA4C04A1, Traes_2BL_7BE6FCE7D, Traes_6AL_498378B9E, Traes_5AS_4DE17B7791, Traes_3DS_381266180, Traes_5DL_29477E0B9, TRAES3BF069600340CFD_g, Traes_5BS_98EF377B6, Traes_2BS_B9F3A0286, Traes_6DS_016F70618, TRAES3BF052400020CFD_g, Traes_1BL_DA4EE7BDD,
Traes_3DL_0BA6A3FF4, Traes_7DS_F9E93B402, Traes_6DL_3B9E63F04, Traes_5DL_53D8DF9CD, TRAES3BF034800080CFD_g, Traes_6BL_148233785, EPlTAEG00000009169, Traes_6BS_BDD764DA6, Traes_6AS_148233785, Traes_4AS_9FBB8D86B, Traes_5BL_80B490E25, Traes_5BL_847F410C2, Traes_4AS_C35976BC0, Traes_4DL_4448E934B1, Traes_1DS_6390AA4DD, Traes_7AS_8F6CCF684, TRAES3BF117700020CFD_g, Traes_5DL_5FAD4ED77, Traes_5BL_0D1F36AD01, EPlTAEG00000008500, Traes_7BL_AC4C08362, Traes_6DS_842054E13, TRAES3BF117700080CFD_g, Traes_2BS_D820A664E, Traes_2BS_80806CA5F,
Traes_4BS_5D9291539, Traes_1DL_46F79B64C, Traes_4AL_10A580305, Traes_4BS_4FB4784F0, Traes_1AL_4DD378632, Traes_7DL_7857A455A, Traes_1BL_735ECE522, Traes_4BL_317F1D8A8, Traes_6BL_C5E39AA78, Traes_2BS_6AD50F7DD, Traes_1DL_B8C1B4D1B, Traes_7DS_88B703F52, Traes_3DS_F9607F6EC, Traes_4DS_D6FC577AE, Traes_2AL_FE3CA0848, Traes_3AS_09B4BABF2, TRAES3BF007300170CFD_TG, Traes_1DS_BB8508CC6, Traes_3AL_762B834F8, Traes_1BL_C664E8E1E, EPlTAEG00000010021, Traes_6DL_EFA5924E3, Traes_3DS_5654A99BD, Traes_4DL_B7E95BC28, Traes_6DL_D04DA5DFB,
Traes_7BS_05D16A6FC, TRAES3BF280100020CFD_g, Traes_6BS_43F7C3664, Traes_1AL_97EC41CF51, Traes_7DL_4CF94CD8F, Traes_5DL_A2F035707, Traes_1AL_24185F4B6, EPlTAEG00000004662, Traes_1BL_8EDD57822, Traes_2AL_F068EE799, Traes_1BS_148233785, Traes_2BL_25BC0239B, Traes_7DL_0DAA7085B, Traes_5AL_31B0A489E, Traes_2BL_39E151650, Traes_4DL_4F6999EEB, EPlTAEG00000000320, Traes_5BL_B773267F4, Traes_4BS_0992B075F, Traes_5DL_AFDB303C7, Traes_2AL_050359475, Traes_3DL_D65E3B0D2, Traes_4AL_FCF107EEE, Traes_5BL_D45BBFEBC, Traes_5DL_9BA15A970,
Traes_6AS_00A6CF44E, Traes_3B_127BA1264, Traes_5BL_F112FA40E, Traes_6BS_6D5E36472, Traes_3AL_EB37D49001, Traes_2DL_740F1CDC4, Traes_6DL_BCE522BB4, Traes_6BL_FC9ABCD02, Traes_6AS_90C614F01, Traes_4DL_731AD4EBA, Traes_2DL_4F270FCB3, Traes_2BS_B711409FC, Traes_2DS_3DA7B5FC9, Traes_1BL_EABF29D66, Traes_5AS_023015CE9, EPlTAEG00000004616, Traes_4BL_6C637FA75, EPlTAEG00000007988, Traes_7AL_8C16101E8, Traes_7BS_848CF1AC0, Traes_2DL_2104AB99B, Traes_5AS_8DF82307C3, Traes_7DS_431B0A364, Traes_1AL_F116C5536, Traes_2BL_9494BF2F7,
Traes_7BS_E0B332A33, EPlTAEG00000009536, Traes_4DS_8B71AA2E2, Traes_5DL_ED19AA81E, Traes_2BL_766B1EE98, Traes_6AL_2ADDF7BC4, Traes_1DL_D983C0B8C, EPlTAEG00000008133, Traes_1BL_EE469A92D, Traes_5BS_F36388166, Traes_1BL_546CBC71F, Traes_4BL_5910480FE, TRAES3BF116200370CFD_g, Traes_7DS_BFC741012, Traes_5BL_5117B3E2A, Traes_6AS_4FB64483A, Traes_7BL_F01C92FC7, TRAES3BF015700070CFD_g, Traes_6DL_0DB1C44F9, Traes_6DS_0C4AFE088, Traes_3DL_BBB7EFC02, EPlTAEG00000001941, Traes_1AL_4BD8C19A5, EPlTAEG00000005511, Traes_7BS_4A7C5EBCB,
Traes_1DS_666D2B6FF, Traes_6DL_CFC4DC07B, Traes_4AL_0654BFC06, Traes_5BL_0AD832CC2, Traes_5DS_0C9500F2D1, Traes_4BL_148233785, Traes_1AS_094FB4F451, Traes_7AS_C8EC43BEB, TRAES3BF104200090CFD_g, Traes_2DL_0C238F673, Traes_1DS_4D05A6D4B, Traes_4BL_D5099E761, Traes_6AL_8AE9C3937, Traes_7AS_330661F08, Traes_7DS_43301AF73, Traes_4BS_DBD0417B2, Traes_1AS_5BE74BBF2, TRAES3BF117500010CFD_g, Traes_4AL_9C7A34EE9, EPlTAEG00000003211, Traes_7AL_EB1BE4011, TRAES3BF057000010CFD_g, TRAES3BF134100020CFD_g, TRAES3BF042200010CFD_g, Traes_2AS_84C021B0B,
Traes_1BL_E1D67F877, Traes_2BS_8034FFBB1, Traes_7BS_0D873E26F, EPlTAEG00000006156, Traes_6DS_98585F07B, Traes_3DS_5CD7EA42D, Traes_1BS_AF81FE0E3, Traes_4AL_CA650B221, Traes_6DL_5A98CC8B5, Traes_4AL_CAE86948E, Traes_2AL_BCDA08293, Traes_1AL_4F2D556AA, Traes_5AL_076889384, Traes_5BS_2662C1633, Traes_5BL_309D89ED61, Traes_3AS_2F7B3D3C1, Traes_5BL_2B820864F, Traes_5AS_540B9E84B, Traes_2DL_DC16D0749, EPlTAEG00000005413, Traes_2BL_5AE0316A8, Traes_4DL_F4559262F, Traes_2BL_9685774DE, Traes_5DL_A163E89E9, Traes_7AS_1D9C41F74,
Traes_6BL_7E2D1D34C, EPlTAEG00000006484, Traes_2AL_141E84A2C, Traes_6DL_9F5EE2FEE, Traes_2DL_47DD8A58A, Traes_6BS_F7467724F, Traes_6AL_DFEC1189D, Traes_4BS_03AEDC8FF, Traes_3AS_373FCB7E9, Traes_7DL_77A6A7FBF, Traes_6DS_4B55F4A4A, Traes_7AS_148233785, Traes_5BS_BCC406654, Traes_7BS_A7358355C, TRAES3BF050800060CFD_g, Traes_5BL_B7A9A15FF, EPlTAEG00000006621, Traes_6BL_75B0276B5, Traes_1AL_4B421D177, EPlTAEG00000009043, Traes_5AS_4436E768F, Traes_5DL_1FF6005E4, Traes_5BL_16E2C48B8, Traes_2DS_723F8771B, Traes_7DS_FC69161DE,
Traes_2AL_7FC1E9B35, Traes_6AL_E912829DD, Traes_7DS_D1BFC3114, Traes_2AL_D6D188AA7, Traes_5AL_25420400E, Traes_2BS_F9AB13B26, EPlTAEG00000002255, Traes_7BS_593B01A68, EPlTAEG00000002866, Traes_5AS_50A2496B9, Traes_5DS_382F5FE0F, Traes_1AL_97EC41CF5, Traes_3AS_715EF0B4C, EPlTAEG00000003149, Traes_1BL_B0FD45910, Traes_1AL_4EA807C60, TRAES3BF021000040CFD_g, Traes_4DL_3AF08121F, Traes_2AL_148233785, Traes_5BL_A6C9022BD, Traes_6DL_3019F176A, Traes_5BL_EB722B0F0, Traes_6DL_AB806B5E5, Traes_6AL_37293D4A7, Traes_2BL_86707B24C,
Traes_3DL_F946155A1, Traes_6DL_D6D7A8220, Traes_5DS_EDE40E6FD, Traes_1DL_61C1C0947, Traes_2BL_FA664B7C6, TRAES3BF033500030CFD_g, Traes_7DS_43B1D294B, Traes_7AS_23D2CB8A0, Traes_4AL_469155166, Traes_4AS_ED397786C, Traes_5DL_7DB30B711, Traes_7BS_95A9DBA2D, Traes_7AS_70CBDDEA3, Traes_6BS_FCCB37C59, Traes_3B_420994D45, Traes_6DL_275FA4D5F, Traes_1BL_DCAA0F286, Traes_4DL_507255E33, Traes_7BS_819AA1BA6, Traes_6DS_7A1EB4B66, Traes_4BS_45ADDA86C, Traes_5AL_2A429B70E, Traes_4AL_B0395ACE3, Traes_6BS_981E56D8C, Traes_1AL_25576148E,
Traes_2DL_7EC8EB857, Traes_5BS_E477F3E17, Traes_2AL_91A445609, Traes_2AS_7581E280A, Traes_7DS_88A1B6762, Traes_4DL_A6C2EE5BC, Traes_3DL_84CDD48B8, EPlTAEG00000009395, Traes_1DL_5F2B1C36A, TRAES3BF068500130CFD_g, Traes_4DS_BF39ED107, Traes_5DL_EC68F7669, Traes_3DS_DD5EE38D9, Traes_2BL_7BFBA8CBF, Traes_2DS_351BFEFC4, EPlTAEG00000007625, EPlTAEG00000008606, Traes_7DL_C02223E00, Traes_7DS_784E5AA2B, Traes_1DL_58267DB18, Traes_4DL_ED8E18077, Traes_7DS_F10302810, Traes_1AL_5EBB54C01, Traes_6DS_4F59B121E, Traes_5DS_6674D49C0,
Traes_1DL_17A3A1290, Traes_2AL_132E0CB21, Traes_1AL_148233785, Traes_2AL_6DFCCE00A, Traes_6BL_6D1E03CE4, Traes_4AL_F6A43DB43, Traes_1DL_EA5779CFA, Traes_5BS_F4517F3F8, Traes_6AS_B20721C46, Traes_3AL_AAD4BB9A8, Traes_1BL_F96233782, Traes_2DL_8F75414FD, Traes_3AL_AC0130BFA, Traes_7BL_357D2CB7B, EPlTAEG00000008205, Traes_5BL_1A516CAB5, Traes_7DS_6A4519319, Traes_2DL_1C3819DB2, Traes_6DL_A58F6461B, EPlTAEG00000002759, TRAES3BF136600030CFD_g, TRAES3BF049000010CFD_g, Traes_7BL_9FED7F55E, Traes_2BS_0D9F92232, EPlTAEG00000002366,
Traes_4AS_01B60D73C, Traes_6DS_8CB5C0B1E, Traes_4BL_553851000, Traes_2BS_2A4BEA731, Traes_3DL_2BC90B880, Traes_5AS_2F13398E5, Traes_3DL_148233785, Traes_4AL_D2AF44C78, Traes_3DS_9B89BAD5A, Traes_7DL_C04B75706, EPlTAEG00000003659, TRAES3BF110300130CFD_g, Traes_6BS_C59326A9D, EPlTAEG00000004658, Traes_6BL_D94055950, Traes_2AS_252579F61, Traes_1BS_20BD939821, Traes_4AS_9B989FE08, Traes_5BS_0B653DCAE, Traes_2DL_07BEEC7C0, Traes_2AS_FF57D422C, Traes_1BL_480520BEF, Traes_7BL_1FDACC5A8, Traes_4DS_148233785, Traes_5DL_432CC0CB0,
Traes_2BS_463B3E79E, TRAES3BF054400180CFD_g, Traes_3DS_D1B940BAE, Traes_6DL_D3A3D1384, Traes_2DL_28DC4D976, Traes_2AL_B05A4E316, Traes_6AS_3A487E68F, Traes_1AS_9C62E1833, Traes_4BL_6EDFA2CEE, Traes_2DL_33EC197D7, Traes_3DL_26DD09DF0, Traes_1AL_FF2A254DE, EPlTAEG00000004774, TRAES3BF008500130CFD_g, Traes_3AL_B0A5AA3FD, Traes_5BL_6F9419A1D, EPlTAEG00000007654, Traes_2AL_D19E25366, Traes_7BS_148233785, Traes_5DL_738C3CDB4, Traes_6BS_96BBFCC97, Traes_5BL_621EC49171, Traes_1AS_521412D61, Traes_2AS_317F1D8A8, Traes_6AL_E970EFE60,
Traes_2BS_D44A3B19F, Traes_4AS_4C193E9D9, Traes_2AS_B396948F5, Traes_2AL_8A6E84B96, EPlTAEG00000008956, Traes_4DS_C22A101FE, EPlTAEG00000003275, Traes_6DL_023F91CAF, Traes_1BS_C6050779F, Traes_1DL_1853081BE, EPlTAEG00000007496, Traes_2DL_624D744E9, TRAES3BF113300030CFD_TG, Traes_1BS_5B921E8FC, Traes_3AS_928B35848, Traes_7BS_62BA8EDD7, EPlTAEG00000004578, Traes_2AL_C3E7F1648, Traes_2AL_ED56E8D10, Traes_5BL_B8C0165D2, Traes_3DL_63DC25D4F, Traes_1BL_83928A696, Traes_2BS_299A69B8D, Traes_2BL_CF798D5E5, Traes_4BL_536016EDD,
Traes_6DL_3EB3F8CC3, Traes_2BS_FCA111C091, Traes_5BL_9868BB79F, Traes_2DL_C417E5A19, Traes_2BL_4271EA16C, EPlTAEG00000006318, Traes_1AS_F61634997, Traes_5AL_7837BC391, Traes_5DL_3E2F93587, Traes_5AS_8DF82307C1, Traes_6BS_A8981AF27, Traes_2AL_67D011194, Traes_7AL_AF81980D6, Traes_5DL_D04202A0A, Traes_6AS_34826E7A3, Traes_6BS_2024F2536, Traes_6DS_9DF272FBB, Traes_7BL_46357D3F3, Traes_5BL_0E30008D3, Traes_4DL_849CA6646, Traes_7DS_58DD91508, TRAES3BF094000070CFD_g, Traes_4DS_E4D772840, Traes_1BS_BB532B8CA, Traes_5DS_480E1D54E,
Traes_3AS_2F9877C42, Traes_5DL_52B952D4F, Traes_5AS_148233785, Traes_6DL_4182E3FE4, Traes_3DS_D28C1BCD8, Traes_2DS_FC958AA5B, Traes_1AS_8192A9CED, EPlTAEG00000000203, Traes_6AS_26AC51E52, Traes_1BL_20758C3CA, Traes_6DS_CD2A1839B, TRAES3BF186900030CFD_g, EPlTAEG00000006285, Traes_3DL_BC7A7E056, Traes_1BL_DAACABE3E, Traes_4BL_F98F8DAB2, Traes_1DL_32721686A, Traes_6AS_3CC6C63F9, Traes_6BS_B70691D58, Traes_1BS_0D1F36AD0, Traes_6DL_7602EF847, Traes_5DS_2177C8BF4, Traes_4BL_F38A8C245, Traes_6DS_E0A326AEE, Traes_6AL_148233785,
Traes_2BS_16A9F7711, Traes_3AL_A414F2DEC, TRAES3BF039300170CFD_g, Traes_3DS_0D1F36AD0, Traes_2AL_05D34681A, TRAES3BF082400090CFD_g, Traes_4BS_7111CD9721, Traes_2BS_422B8F82D, Traes_6DL_7FE53EC74, TRAES3BF053100300CFD_g, Traes_6BL_4B962DA1E, Traes_1DL_C7B8060BB, Traes_5DL_101EA7D86, Traes_4BL_DD7569D22, Traes_4BL_AE89272F2, TRAES3BF099600120CFD_g, EPlTAEG00000002631, Traes_2DL_19EC59C46, Traes_6BS_5BFDC774A, Traes_1AS_27EC5A4BE, Traes_3B_C613F9880, Traes_7AL_FA983723C, Traes_7BS_01D1666F6, EPlTAEG00000007978, Traes_1AS_B0F830D9B,
Traes_6DL_0DA34D3EF, Traes_3AS_1469853A7, Traes_4DL_5C635C96A, Traes_2AL_F5AB42B4E, Traes_5BS_A399E8CB4, Traes_5BL_F36388166, Traes_3DS_9EF453BF2, Traes_2BL_2476DB0F1, Traes_1AL_A36D5020D, Traes_3AL_8D9AB62D8, EPlTAEG00000006648, Traes_7AS_3AB25BFAB, Traes_2BS_009718F07, EPlTAEG00000004008, Traes_2BS_7BEE046C4, Traes_2BS_1B7A75BCE, TRAES3BF068500160CFD_g, Traes_2BL_7808F1FFE, Traes_6AL_8C7AD9FA0, Traes_4BL_7741D3F9A, Traes_6AL_80BEFCDCE, EPlTAEG00000001615, Traes_3DS_44695941E, Traes_4AL_0D1F36AD0, Traes_6BL_914EEC255,
Traes_5BL_D8D745F37, Traes_5BL_BC5B72F6E, Traes_2AL_434E9F101, Traes_5DS_5DEA5C9E3, Traes_6DS_124B0C794, Traes_5DL_BA6A0FC20, Traes_2BS_669D97C42, Traes_5AL_441F17EB0, Traes_4DL_C45CC74F7, Traes_4AL_95300E9E5, Traes_2BL_679C2C024, Traes_5AL_FE487DC6B, Traes_2BL_35ABEA54B, Traes_1BL_944B5E295, Traes_2BS_4C402296B, Traes_5DL_B3BDC28CE, Traes_7AL_9C5630A4A, Traes_6AL_989DD9AA1, TRAES3BF025200020CFD_g, Traes_2BL_1D02FD6D7, Traes_6DL_D2A372453, Traes_2DS_148233785, Traes_4AS_D83CE355A, Traes_2AS_148233785, Traes_1BL_D78C6DAD3,
EPlTAEG00000001824, TRAES3BF050900060CFD_g, Traes_6BS_6BE056796, Traes_3DS_0EA003D25, Traes_2BL_CF798D5E51, Traes_5BS_F8604D316, Traes_2DL_D91DFAF49, Traes_2AL_9D716D8A9, Traes_7DS_56E7C44DB, Traes_4DL_18057094B, Traes_3DS_B087BA218, Traes_6DL_F5E8B1776, Traes_1AS_A5AB5FDDC, Traes_6AS_A0E1270A1, Traes_2BS_A87D49831, Traes_7DL_0D1F36AD0, EPlTAEG00000005362, Traes_2DL_4CA1F7748, Traes_2BL_0C41F5FAB, Traes_1AL_22EF88A3B, EPlTAEG00000001148, EPlTAEG00000006714, TRAES3BF012500050CFD_g, Traes_1AL_9EA8CBF9E, Traes_3AS_317F1D8A8,
EPlTAEG00000001385, Traes_2BS_6174F3DEB, Traes_6BL_9E43B8FCD, Traes_3B_0B69F6E8A, EPlTAEG00000007072, Traes_2DL_187F80D20, Traes_7BS_E557BF901, Traes_2BL_C1B50C61E, Traes_2DS_2CFCF2EB8, TRAES3BF093200080CFD_g, Traes_6BS_BBD5CBCE8, Traes_3DS_98553B5F4, Traes_5DL_6CFCF395E, Traes_7DL_A63D6D3E2, Traes_2DL_69BD23C6B, Traes_7BS_313DF4C15, Traes_4AS_8BA1E69CA, Traes_6AS_13E132E24, Traes_2AL_924E3FFA0, Traes_3AS_0CE05078D, Traes_4DL_41FD4F60F, TRAES3BF059600020CFD_g, Traes_2DS_D85D62AD6, Traes_6DL_74673564D, Traes_4AL_295F66FB6,
TRAES3BF077600040CFD_g, Traes_3DL_962CD36B1, Traes_5AL_12C449981, Traes_1AS_4E0945B3A, EPlTAEG00000003267, Traes_7DL_A61AF7500, Traes_2AL_D08299094, Traes_2AL_584BFAE97, Traes_2DL_54095DA5D, Traes_5AS_D0B1C2E88, EPlTAEG00000008769, Traes_4BS_B666BAFE5, Traes_3DS_0386B4C3F, Traes_5DL_2B2A11FB4, Traes_2BL_467B3FC0C, Traes_6BL_CD7294266, Traes_7BL_E58759E7A, Traes_6DS_315CCC3AB, TRAES3BF007300120CFD_g, Traes_4BS_374B26BFE, Traes_7BS_B1A43BB17, Traes_6AL_F717679DE, Traes_5AL_F5936FE79, TRAES3BF005400020CFD_g, Traes_5DL_63DB7423A,
Traes_1AL_657856E06, Traes_6BS_4235AFA5D, Traes_1DS_8333C4583, TRAES3BF182500020CFD_g, Traes_2DL_F2F7C43CE, Traes_2AS_E0AFA6D18, Traes_3AS_148233785, Traes_3AS_6FC841A37, Traes_3AS_84E68B2AB, Traes_4BL_833C78FD1, Traes_7DS_6334E98E0, Traes_4DL_DC562E85F, Traes_6DS_6E6C08922, Traes_2AL_E1B2BB4DC, Traes_6DL_128E95046, Traes_6BL_D9956BC36, Traes_6DL_BFC6B5E7C, Traes_1AS_148233785, Traes_3AS_FB3BF68C5, Traes_2AL_F360E3FE3, Traes_1BL_F01A87F44, Traes_2AL_F455CE643, Traes_7AS_AEBBB2DDE, Traes_4AS_12D136E9D, TRAES3BF057500030CFD_g,
TRAES3BF097300060CFD_g, Traes_3AL_A1D47A71B, Traes_2AL_8D6C1E9CE, Traes_4DL_FCC381E49, Traes_2DL_2E54BB5EF, Traes_6DL_1FC63BA14, TRAES3BF048800030CFD_g, Traes_5DL_BA2B080CD1, Traes_1DS_351B92030, TRAES3BF180700010CFD_g, Traes_4BS_F8C30B1DD, Traes_7AS_E776320F5, Traes_3AL_6A9CA50E4, Traes_4BS_F0EEDB1D9, Traes_6DL_38C99FDEB, EPlTAEG00000007594, Traes_4AS_3A0BFEDF9, Traes_5DL_A3CE62DE1, EPlTAEG00000003760, Traes_7AL_13587A663, Traes_4DS_7F2F2671B, Traes_7BL_D6F1FB6931, Traes_6BL_4917BB548, Traes_7BS_7002D209B, Traes_1BL_DE906E2A6,
Traes_2DL_745120090, Traes_7AL_4842B84BF, TRAES3BF015700030CFD_g, Traes_5DL_B83A30F033, Traes_1BS_243851B3C, Traes_4AS_757DD8D72, Traes_5DL_73636254D, Traes_1AS_F94C0ABED, Traes_3AS_ADDF32214, Traes_6BL_4F6CB9FE9, Traes_1AS_972AA6CB4, Traes_4AL_74A0F59A6, Traes_2BS_FCA111C09, Traes_5DS_8D9B4DE61, Traes_5BL_23101F4FA, Traes_2BL_43BE1F24C, Traes_5BS_B72CD04F2, Traes_3DS_DE6997A0D, Traes_7DS_7154F99D2, Traes_4AL_127B0527D, EPlTAEG00000007786, Traes_6DL_0B36E5627, EPlTAEG00000006069, Traes_1BS_E5414BB05, Traes_7BL_50B7AAED2,
Traes_4DL_2622B9692, Traes_3DL_3291BCDFB, Traes_6BL_FF251902D, Traes_5DL_2333E47FD, Traes_7DS_F0C3BC9B5, Traes_1DS_6308AF9AE, Traes_4AS_148233785, Traes_6AL_598053351, TRAES3BF092000240CFD_g, Traes_1BL_148233785, Traes_5BL_148233785, Traes_2AS_32405E54F, Traes_5DL_25FA5CCA4, Traes_1DS_148233785, Traes_7BS_EB885CA17, Traes_6DL_5CA0A526A, Traes_5DL_53DFA028D, Traes_7AL_9677F7019, Traes_2DS_E108953FD, Traes_1BL_1CF3036E4, Traes_4BL_188A551F7, Traes_2BL_3C831BF6E, Traes_5DS_ED8F03390, Traes_7DL_60DE124DB, Traes_7DS_148233785,
Traes_5BL_1C2BC60AB, Traes_1DL_E80F1448C, Traes_2BL_F9C2B26ED, EPlTAEG00000008841, Traes_6BL_5398FC2EF, Traes_1AS_5ECBE30EA, Traes_7BS_C33DC08F4, Traes_3DS_A49C7987F, Traes_7AL_45488507B, Traes_6DL_0BDEC2CC7, Traes_3B_C20BB7F66, Traes_1AL_EADFCA81F, Traes_7BL_79DA76E6C, Traes_1BS_D5F7B2585, Traes_2DL_335763656, Traes_6AL_E606EAC5E, Traes_7AL_148233785, Traes_1DS_BF0D057C2, Traes_1AL_B331E8B19, Traes_4DS_B8A5D78BD, Traes_7BL_089B1D980, Traes_4AS_1A305B13B, Traes_3DS_896E69633, Traes_5DL_EE026513D, Traes_4DL_D3BCE22E7,
Traes_2DL_B9772E3A6, TRAES3BF049300030CFD_g, Traes_2BS_3DB800E5C, Traes_1BL_A0980046F, Traes_3DL_0BC441A27, Traes_1BS_F8324C365, Traes_6AS_A0F3D0F24, Traes_7DS_09D3739FA, EPlTAEG00000003611, TRAES3BF156400070CFD_g, Traes_5DL_264309F34, Traes_6AS_22ADA9FB1, Traes_7AS_147156DB5, Traes_7DL_148233785, Traes_7BS_3B8263CB0, TRAES3BF110300120CFD_g, Traes_1BL_597B7C42F, Traes_6BL_F9C5225EC, Traes_4AL_8F06231E9, Traes_2BL_10675DDF0, Traes_1AL_C84EAD5EB, Traes_7BL_F636579CE, Traes_6BS_6382F3A39, Traes_3DS_D852826BD, Traes_5AS_92B909FC9,
Traes_7AS_034BAA529, Traes_1DL_C8548FFF6, Traes_2DL_DA7FB0A9A, Traes_6AS_3D002A9AF, Traes_7DL_13F944E32, Traes_6DL_94DAE0F8E, Traes_3DL_A27F3A7AC, Traes_6BS_7EBEE9566, Traes_5AL_8DB66CAF8, Traes_2AS_4952DA1AD, Traes_3DS_F419EEB6B, EPlTAEG00000000210, Traes_5BL_4C6D90DDC, Traes_5BL_90A5165D3, Traes_4BL_09E3B1683, Traes_4AL_9FBB8D86B, TRAES3BF067800140CFD_g, Traes_2BS_F59B9FA20, Traes_4BL_9373B8CC8, Traes_3AS_4D9AAEC72, Traes_5DS_5D022DA65, EPlTAEG00000002680, Traes_1BL_08ECBB61C, Traes_6AS_3083D6F3A, Traes_4AL_B60EC344E,
Traes_5BS_060785740, Traes_3DL_4BA646435, Traes_7DL_1C33E7915, Traes_4BL_D36FE86DE, Traes_2BS_D0218FFD5, TRAES3BF053100380CFD_g, Traes_4BL_BE65A0C40, TRAES3BF027700230CFD_g, Traes_4BL_9CB9E3F96, Traes_4AL_A1BEA87AB, Traes_6AS_E4D8385B0, Traes_4DS_DB674AE37, Traes_4DS_0CBD98A32, Traes_1DS_2871DBD20, Traes_2DS_0FF13778E, Traes_4DL_0AB8B32BF, Traes_5AL_727C588D0, Traes_7DL_3D1B0E3A5, TRAES3BF018600030CFD_g, Traes_4BL_E7D3CCD49, Traes_2DL_AFC3215D6, Traes_7BS_EE60AF1AE, Traes_5BL_41690B8AA1, Traes_6AL_AF316AD12, EPlTAEG00000006522
